CTP biosynthesis via salvage pathway in Bacteroides stercoris

Class: Pyrimidine metabolism. Proteins placed by automatic annotation (unreviewed entries).

Sub-pathway: CTP from cytidine
Step 1 of 3: uridine/cytidine kinase (EC 2.7.1.48). Genes: udk (AA415_00594, A0A108TC42)
  cytidine + ATP = CMP + ADP + H(+) [RHEA:24674]
  uridine + ATP = UMP + ADP + H(+) [RHEA:16825]
